Organism: Comamonas terrigena. Proteins placed by automatic annotation (unreviewed entries).

Member: 4-hydroxybenzoate polyprenyltransferase (EC 2.5.1.39). Genes: ubiA (CRM82_01325, A0A2A7UQ80)
  all-trans-octaprenyl diphosphate + 4-hydroxybenzoate = 4-hydroxy-3-(all-trans-octaprenyl)benzoate + diphosphate [RHEA:27782]
Member: 2-methoxy-6-polyprenyl-1,4-benzoquinol methylase (EC 2.1.1.201); demethylmenaquinone methyltransferase (EC 2.1.1.163). Genes: ubiE (CRM82_06685, A0A2A7USJ6)
  a 2-methoxy-6-(all-trans-polyprenyl)benzene-1,4-diol + S-adenosyl-L-methionine = a 5-methoxy-2-methyl-3-(all-trans-polyprenyl)benzene-1,4-diol + S-adenosyl-L-homocysteine + H(+) [RHEA:28286]
  a 2-demethylmenaquinol + S-adenosyl-L-methionine = a menaquinol + S-adenosyl-L-homocysteine + H(+) [RHEA:42640]
Member: 3-demethylubiquinol 3-O-methyltransferase (EC 2.1.1.64); 2-polyprenyl-6-hydroxyphenol methylase (EC 2.1.1.222). Genes: ubiG (CRM82_12255, A0A2A7UVG5)
  a 3-demethylubiquinol + S-adenosyl-L-methionine = a ubiquinol + S-adenosyl-L-homocysteine + H(+) [RHEA:44380]
  a 3-(all-trans-polyprenyl)benzene-1,2-diol + S-adenosyl-L-methionine = a 2-methoxy-6-(all-trans-polyprenyl)phenol + S-adenosyl-L-homocysteine + H(+) [RHEA:31411]
Other members. Genes: CRM82_03105 (A0A2A7UR87), ubiB (CRM82_06700, A0A2A7UST7)

Pathway: ubiquinone biosynthesis (cofactor biosynthesis) in Comamonas terrigena.
